A KEGG organism pathway
Organism: Dyella japonica (Prokaryotes > Bacteria > other Gammaproteobacteria > Dyella)
Derived from the reference map by orthology, which does not show that the pathway is active here.

## Genes
HY57_17785: DNA mismatch repair protein MutS [K03555]
mutL (HY57_17530): DNA mismatch repair protein [K03572]
HY57_00445: DNA helicase II [K03657; EC 5.6.2.4]
sbcB (HY57_11895): exonuclease I [K01141; EC 3.1.11.1]
HY57_14230: exodeoxyribonuclease VII large subunit [K03601; EC 3.1.11.6]
HY57_18310: exodeoxyribonuclease VII small subunit [K03602; EC 3.1.11.6]
HY57_11730: ssDNA exonuclease RecJ [K07462; EC 3.1.-.-]
HY57_06485: single-stranded DNA-binding protein [K03111]
HY57_18285: DNA polymerase III subunit alpha [K02337; EC 2.7.7.7]
HY57_03370: DNA polymerase III subunit beta [K02338; EC 2.7.7.7]
HY57_09120: DNA polymerase III subunit delta [K02340; EC 2.7.7.7]
HY57_10910: DNA polymerase III subunit delta' [K02341; EC 2.7.7.7]
HY57_14520: DNA polymerase III subunit epsilon [K02342; EC 2.7.7.7]
HY57_19680: DNA polymerase III subunit chi [K02339; EC 2.7.7.7]
HY57_12270: NAD-dependent DNA ligase LigA [K01972; EC 6.5.1.2]

This pathway is Mismatch repair - Dyella japonica.
KEGG pathway dja03430
Class: Genetic Information Processing > Replication and repair

DNA mismatch repair (MMR) is a highly conserved biological pathway that plays a key role in maintaining genomic stability. MMR corrects DNA mismatches generated during DNA replication, thereby preventing mutations from becoming permanent in dividing cells. MMR also suppresses homologous recombination and was recently shown to play a role in DNA damage signaling. Defects in MMR are associated with genome-wide instability, predisposition to certain types of cancer including HNPCC, resistance to certain chemotherapeutic agents, and abnormalities in meiosis and sterility in mammalian systems. The Escherichia coli MMR pathway has been extensively studied and is well characterized. In E. coli, the mismatch-activated MutS-MutL-ATP complex licenses MutH to incise the nearest unmethylated GATC sequence. UvrD and an exonuclease generate a gap. This gap is filled by pol III and DNA ligase. The GATC sites are then methylated by Dam. Several human MMR proteins have been identified based on their homology to E. coli MMR proteins. These include human homologs of MutS and MutL. Although E. coli MutS and MutL proteins are homodimers, human MutS and MutL homologs are heterodimers. The role of hemimethylated dGATC sites as a signal for strand discrimination is not conserved from E. coli to human. Human MMR is presumed to be nick-directed in vivo, and is thought to discriminate daughter and template strands using a strand-specific nick.
